MapMan bin: Protein modification > lipidation > glycophosphatidylinositol (GPI) anchor addition > GPI transamidase complex > component PIG-K
Species: Utricularia gibba
Database: MapMan bin assignment (PLAZA 5.0)
Identifier: 18.3.4.2.1
Parent bin: Protein modification > lipidation > glycophosphatidylinositol (GPI) anchor addition > GPI transamidase complex

Genes assigned to this bin (1):
- unitig_62.g23111
